Galactose metabolism in Leptotrichia trevisanii

Class: Carbohydrate metabolism. Proteins placed by automatic annotation (unreviewed entries).

Member: UDP-glucose 4-epimerase (EC 5.1.3.2). Genes: JMUB3870_2317 (A0A510K3U6)
  UDP-alpha-D-glucose = UDP-alpha-D-galactose [RHEA:22168]
